Organism: Candidatus Thiomargarita nelsonii. Proteins placed by automatic annotation (unreviewed entries).

Sub-pathway: L-ectoine from L-aspartate 4-semialdehyde
Step 1 of 3: diaminobutyrate--2-oxoglutarate transaminase (EC 2.6.1.76). Genes: PN36_00315 (A0A0A6PI92)
  L-2,4-diaminobutanoate + 2-oxoglutarate = L-aspartate 4-semialdehyde + L-glutamate [RHEA:11160]

Pathway: ectoine biosynthesis (amine and polyamine biosynthesis) in Candidatus Thiomargarita nelsonii.
